RNA polymerase - Tuanshanicoccus lijuaniae
KEGG pathway tlj03020
Organism: Tuanshanicoccus lijuaniae (Prokaryotes > Bacteria > Bacilli > Tuanshanicoccus)
Genes are placed on KEGG's reference pathway by orthology. The organism may not use every step.
Only part of this genome's gene assignments is listed here.
Class: Genetic Information Processing > Transcription

[Genes]
* rpoB (I4Q36_09500): DNA-directed RNA polymerase subunit beta [K03043; EC 2.7.7.6]
* rpoC (I4Q36_09495): DNA-directed RNA polymerase subunit beta' [K03046; EC 2.7.7.6]
* rpoE (I4Q36_09425): DNA-directed RNA polymerase subunit delta [K03048]
